One subsystem of Gut microbiome atlas model msp_0766, a genome-scale metabolic model of unclassified Oscillibacter (metagenomic species pangenome msp_0766): 16 reactions.
The model file names no subsystems; reactions are grouped by the subsystem or pathway that their identifiers have in BiGG, VMH, KEGG or MetaCyc, so a group may be only a fragment of its pathway.

1. L-Tyrosine:tRNA(Tyr) ligase (AMP-forming), EC 6.1.1.1
   ATP + H+ + L-Tyrosine + tRNA(Tyr) -> PPi + AMP + L-Tyrosyl-tRNA(Tyr)  (cytosol)

2. L-Alanine:tRNA(Ala) ligase (AMP-forming), EC 6.1.1.7
   ATP + L-Alanine + H+ + tRNA(Ala) -> PPi + AMP + L-Alanyl-tRNA  (cytosol)

3. L-Arginine:tRNA(Arg) ligase (AMP-forming), EC 6.1.1.19
   ATP + L-Arginine + H+ + tRNA(Arg) -> PPi + AMP + L-Arginyl-tRNA  (cytosol)

4. L-Asparagine:tRNA(Asn) ligase (AMP-forming), EC 6.1.1.22
   ATP + H+ + L-Asparagine + tRNA(Asn) -> PPi + AMP + Asn-tRNA(Asn)  (cytosol)

5. L-Cysteine:tRNA(Cys) ligase (AMP-forming), EC 6.1.1.16
   ATP + H+ + L-Cysteine + tRNA(Cys) -> PPi + AMP + L-Cysteinyl-tRNA(Cys)  (cytosol)

6. L-Glutamine:tRNA(Gln) ligase (AMP-forming), EC 6.1.1.18
   ATP + L-Glutamine + H+ + tRNA(Gln) -> PPi + AMP + Gln-tRNA(Gln)  (cytosol)

7. Glycine:tRNA(Gly) ligase (AMP-forming), EC 6.1.1.14
   ATP + Glycine + H+ + tRNA(Gly) -> PPi + AMP + Glycyl-tRNA(Gly)  (cytosol)

8. L-Histidine:tRNA(His) ligase (AMP-forming), EC 6.1.1.21
   ATP + H+ + L-Histidine + tRNA(His) -> PPi + AMP + L-Histidyl-tRNA(His)  (cytosol)

9. L-Isoleucine:tRNA(Ile) ligase (AMP-forming), EC 6.1.1.5
   ATP + H+ + L-Isoleucine + tRNA(Ile) -> PPi + AMP + L-Isoleucyl-tRNA(Ile)  (cytosol)

10. L-Leucine:tRNA(Leu) ligase (AMP-forming), EC 6.1.1.4
   ATP + H+ + L-Leucine + tRNA(Leu) -> PPi + AMP + L-Leucyl-tRNA  (cytosol)

11. L-Methionine:tRNAMet ligase (AMP-forming), EC 6.1.1.10
   ATP + L-Methionine + H+ + tRNA(Met) -> PPi + AMP + L-Methionyl-tRNA  (cytosol)

12. L-Phenylalanine:tRNA(Ala) ligase (AMP-forming), EC 6.1.1.20
   ATP + L-Phenylalanine + H+ + tRNA(Phe) -> PPi + AMP + L-Phenylalanyl-tRNA(Phe)  (cytosol)

13. L-Serine:tRNA(Ser) ligase (AMP-forming), EC 6.1.1.11
   ATP + L-Serine + tRNA(Ser) -> PPi + AMP + L-Seryl-tRNA(Ser)  (cytosol)

14. L-Threonine:tRNA(Thr) ligase (AMP-forming), EC 6.1.1.3
   ATP + L-Threonine + tRNA(Thr) -> PPi + AMP + L-Threonyl-tRNA(Thr)  (cytosol)

15. L-Valine:tRNAVal ligase (AMP-forming), EC 6.1.1.9
   ATP + H+ + L-Valine + tRNA(Val) -> PPi + AMP + L-Valyl-tRNA(Val)  (cytosol)

16. L-Aspartate:tRNA(Asp) ligase (AMP-forming), EC 6.1.1.12, 6.1.1.23
   ATP + L-Aspartate + H+ + tRNA(Asp) -> PPi + AMP + L-Aspartyl-tRNA(Asp)  (cytosol)

Subsystem: Aminoacyl-tRNA biosynthesis